Nitrogen metabolism in Chryseobacterium hispalense DSM 25574
Subsystem of EMBL GEMs Chryseobacterium hispalense DSM 25574, a genome-scale metabolic model of Chryseobacterium hispalense DSM 25574. It holds 9 reactions and 6 genes.
The model file names no subsystems; reactions are grouped by the subsystem or pathway that their identifiers have in BiGG, VMH, KEGG or MetaCyc, so a group may be only a fragment of its pathway.

1. Agmatine deaminase, EC 3.5.3.12
   Agmatine + H2O -> H+ + Ammonium + N-Carbamoylputrescine  (cytosol)
   Genes: WP_029296558.1

2. N-carbamoylputrescine amidohydrolase
   2 H+ + 2 H2O + N-Carbamoylputrescine -> Bicarbonate + Ammonium + Putrescine  (cytosol)
   Genes: WP_029296560.1

3. Allantoinase, EC 3.5.2.5
   Allantoin + H2O -> Allantoate + H+  (cytosol)
   Genes: WP_029297610.1

4. GLYCL 2, EC 2.1.2.10
   CO2 + 5,10-Methylenetetrahydrofolate + NADH + Ammonium -> Glycine + NAD+ + 5,6,7,8-Tetrahydrofolate  (cytosol)
   Genes: WP_029294092.1

5. Carboxylic acid dissociation
   CO2 + H2O <-> Carbonic acid  (cytosol)
   Genes: WP_029297982.1

6. Nitric Oxide reductase (cytochrome b) periplasmic
   Menaquinol 8 [cytosol] + 2 Nitric oxide [periplasm] -> Menaquinone 8 [cytosol] + H2O [periplasm] + Nitrous oxide [periplasm]
   Genes: WP_029292721.1

7. Nitrite Reductase (Ubiquinole-8, periplasm)
   3 Ubiquinol-8 [cytosol] + 2 H+ [periplasm] + Nitrite [periplasm] -> 3 Ubiquinone-8 [cytosol] + 2 H2O [periplasm] + Ammonium [periplasm]

8. Nitrite Reductase (Menaquinole-8, periplasm)
   3 Menaquinol 8 [cytosol] + 2 H+ [periplasm] + Nitrite [periplasm] -> 3 Menaquinone 8 [cytosol] + 2 H2O [periplasm] + Ammonium [periplasm]

9. Ureidoglycolate hydrolase, EC 3.5.3.19
   2 H+ + H2O + (-)-Ureidoglycolate -> CO2 + Glyoxylate + 2 Ammonium  (cytosol)

Genes: WP_029296558.1, WP_029297610.1, WP_029296560.1, WP_029294092.1, WP_029297982.1, WP_029292721.1